Organism: Acipenser ruthenus. Proteins placed by automatic annotation (unreviewed entries).

Member: 4-hydroxybenzoate polyprenyltransferase (EC 2.5.1.39). Genes: EOD39_15073 (A0A662YMY1)
  menadiol + (2E,6E,10E)-geranylgeranyl diphosphate = menaquinol-4 + diphosphate [RHEA:74083]
  all-trans-decaprenyl diphosphate + 4-hydroxybenzoate = 4-hydroxy-3-(all-trans-decaprenyl)benzoate + diphosphate [RHEA:44564]

Pathway: menaquinone biosynthesis (quinol/quinone metabolism) in Acipenser ruthenus.
